Organism: Gossypium hirsutum
Source: MapMan bin assignment (PLAZA 5.0)

Genes assigned to this bin (6):
Gohir.A03G075500, Gohir.A07G055300, Gohir.A07G055600, Gohir.D03G102200, Gohir.D07G059600, Gohir.D07G059800

MapMan bin: RNA processing > organelle machinery > plastidial mRNA stabilisation > ribonucleoprotein (CP31)
Identifier: 16.11.2.2
Parent bin: RNA processing > organelle machinery > plastidial mRNA stabilisation
